DTTP biosynthesis in Niallia circulans

Class: Pyrimidine metabolism. Proteins placed by automatic annotation (unreviewed entries).

Member: thymidylate synthase (EC 2.1.1.45). Genes: thyA (ABW02_03090, A0A0J1IPL9)
  dUMP + (6R)-5,10-methylene-5,6,7,8-tetrahydrofolate = 7,8-dihydrofolate + dTMP [RHEA:12104]
